Zeatin biosynthesis - Miscanthus floridulus
KEGG pathway mflo00908
Organism: Miscanthus floridulus (Eukaryotes > Plants > Monocots > Grass family)
Derived from the reference map by orthology, which does not show that the pathway is active here.
Class: Metabolism > Metabolism of terpenoids and polyketides

[Reactions]
Dimethylallyl diphosphate + tRNA => tRNA containing 6-isopentenyladenosine. Dimethylallyl diphosphate + tRNA adenine <=> Diphosphate + tRNA containing 6-isopentenyladenosine (R01122, EC 2.5.1.75). Catalysed by tRNA dimethylallyltransferase: 136451153, 136542764, 136547425.
UDP-glucose + cis-Zeatin => O-beta-D-Glucopyranosyl-cis-zeatin + UDP. UDP-glucose + cis-Zeatin <=> UDP + O-beta-D-Glucopyranosyl-cis-zeatin (R07260, EC 2.4.1.215). Catalysed by cis-zeatin O-glucosyltransferase: 136493379, 136493380, 136493381, 136493774, 136496965, 136497446, 136547402.
Dimethylallyl diphosphate + AMP => N6-(delta2-Isopentenyl)-adenosine 5'-monophosphate. Dimethylallyl diphosphate + AMP <=> Diphosphate + N6-(delta2-Isopentenyl)-adenosine 5'-monophosphate (R04038, EC 2.5.1.27). Catalysed by adenylate dimethylallyltransferase (cytokinin synthase): 136452739, 136454642, 136458273, 136458745, 136463506, 136463538, 136463547, 136495720, 136514107, 136518002, 136530778, 136545463.
N6-(delta2-Isopentenyl)-adenosine 5'-monophosphate => trans-Zeatin riboside monophosphate. N6-(delta2-Isopentenyl)-adenosine 5'-monophosphate + [Reduced NADPH---hemoprotein reductase] + Oxygen <=> trans-Zeatin riboside monophosphate + [Oxidized NADPH---hemoprotein reductase] + H2O (R08055). Catalysed by cytokinin trans-hydroxylase: 136502010, 136551748.
Dihydrozeatin + UDP-glucose => UDP + Dihydrozeatin-O-glucoside. Dihydrozeatin + UDP-glucose <=> Dihydrozeatin-O-glucoside + UDP (R08076, EC 2.4.1.-). Catalysed by UDP-glucosyltransferase 73C: 136465550.
N6-(Delta2-Isopentenyl)-adenine => 3-Methyl-2-butenal + Adenine. N6-(Delta2-Isopentenyl)-adenine + H2O + Acceptor <=> Adenine + 3-Methyl-2-butenal + Reduced acceptor (R05708, EC 1.5.99.12). Catalysed by cytokinin dehydrogenase: 136450620, 136451091, 136451461, 136456661, 136457508, 136457561, 136459138, 136459878, 136473125, 136491050, 136501014, 136513441, 136513575, 136521879, 136522750, 136524127, 136524243, 136526246, 136529540, 136532367, 136532369, 136534037, 136534304, 136536613.
Dimethylallyl diphosphate + ATP => Isopentenyladenosine-5'-triphosphate. Dimethylallyl diphosphate + ATP <=> Isopentenyladenosine-5'-triphosphate + Diphosphate (R08051, EC 2.5.1.112). Catalysed by adenylate dimethylallyltransferase (cytokinin synthase): 136452739, 136454642, 136458273, 136458745, 136463506, 136463538, 136463547, 136495720, 136514107, 136518002, 136530778, 136545463.
Isopentenyladenosine-5'-triphosphate => trans-Zeatin riboside triphosphate. Isopentenyladenosine-5'-triphosphate + [Reduced NADPH---hemoprotein reductase] + Oxygen <=> trans-Zeatin riboside triphosphate + [Oxidized NADPH---hemoprotein reductase] + H2O (R08053). Catalysed by cytokinin trans-hydroxylase: 136502010, 136551748.
Isopentenyladenosine-5'-diphosphate => trans-Zeatin riboside diphosphate. Isopentenyladenosine-5'-diphosphate + [Reduced NADPH---hemoprotein reductase] + Oxygen <=> trans-Zeatin riboside diphosphate + [Oxidized NADPH---hemoprotein reductase] + H2O (R08054). Catalysed by cytokinin trans-hydroxylase: 136502010, 136551748.
Dimethylallyl diphosphate + ADP => Isopentenyladenosine-5'-diphosphate. Dimethylallyl diphosphate + ADP <=> Isopentenyladenosine-5'-diphosphate + Diphosphate (R08052, EC 2.5.1.112). Catalysed by adenylate dimethylallyltransferase (cytokinin synthase): 136452739, 136454642, 136458273, 136458745, 136463506, 136463538, 136463547, 136495720, 136514107, 136518002, 136530778, 136545463.
